Jasmonic acid biosynthesis

Organism: Oryza brachyantha
Source: Plant Reactome R-OBR-1119332; GO: jasmonic acid biosynthetic process (GO:0009695)

Inferred computationally, by protein orthology, from the curated rice pathway; names of forms and residue numbers follow that pathway's proteins.

Part of: Hormone signaling, transport, and metabolism

Steps in order:

Step 1: Allene-oxide cyclase
12,13(S)-epoxylinolenate -> 12-oxo-cis-10,15-phytodienoate
Location: cytosol
Enzyme or catalyst: LOC102709159, allene-oxide cyclase activity (EC 5.3.99.6)
Where:
  12,13(S)-epoxylinolenate = (9Z,13S,15Z)-12,13-epoxyoctadeca-9,11,15-trienoic acid
  12-oxo-cis-10,15-phytodienoate = (15Z)-12-oxophyto-10,15-dienoic acid
Next: step 2

Step 2: 12-oxophytodienoate reductase
NADPH + 12-oxo-cis-10,15-phytodienoate + H+ -> NADP+ + 3-oxo-2-(cis-2'-pentenyl)-cyclopentane-1-octanoate
Location: cytosol
Enzyme or catalyst: LOC102704634, 12-oxophytodienoate reductase activity (EC 1.3.1.42)
Where:
  3-oxo-2-(cis-2'-pentenyl)-cyclopentane-1-octanoate = 8-[(1R,2R)-3-oxo-2-{(Z)-pent-2-en-1-yl}cyclopentyl]octanoic acid

Step 3: a phosphatidylcholine+H2O->a 1-acyl-2-lyso-glycerophosphocholine+linolenate
PC + H2O -> 1-acylglycerophosphocholine + ALA
Location: cytosol
Enzyme or catalyst: phospholipase, A2-type glycerophospholipase activity (EC 3.1.1.4)
Where:
  PC = 1,2-diacyl-sn-glycero-3-phosphocholine
  ALA = alpha-linolenic acid
  phospholipase = any of LOC102709828, OB11G22590, LOC102707750
Next: step 4

Step 4: O2+linolenate->13-HPOT
ALA + O2 -> 13-HPOT
Location: cytosol
Enzyme or catalyst: Linoleate 13S-lipoxygenase., linoleate 13S-lipoxygenase activity (EC 1.13.11.12)
Where:
  13-HPOT = (9Z,11E,13S,15Z)-13-hydroperoxyoctadeca-9,11,15-trienoic acid
  Linoleate 13S-lipoxygenase. = any of OB03G15930, OB04G21320, LOC102716936, LOC102709103, OB06G28970

Participating genes (10): LOC102704634, LOC102707750, LOC102709103, LOC102709159, LOC102709828, LOC102716936, OB03G15930, OB04G21320, OB06G28970, OB11G22590